Acute myeloid leukemia - Macrotis lagotis (bilby)
KEGG pathway mlao05221
Organism: Macrotis lagotis (bilby) (Eukaryotes > Animals > Mammals > other Metatheria)
The steps and any description are KEGG's general ones. This genome's genes are matched to them by orthology.
Only part of this genome's gene assignments is listed here.
Class: Human Diseases > Cancer: specific types

Interactions and regulation (reference wiring, genes placed by orthology)
KIT activates PIK3CA group (PIK3CA, PIK3CB, PIK3CD, PIK3R1, PIK3R2, PIK3R3), GRB2 and STAT3/141513743 [STAT5A]/141513741 [STAT5B].
GRB2 activates SOS1/SOS2.
SOS1/SOS2 activates HRAS/KRAS/NRAS.
HRAS/KRAS/NRAS activates PIK3CA group and BRAF/RAF1/ARAF.
PIK3CA group is linked to AKT1/AKT2/AKT3 via Phosphatidylinositol-3,4,5-trisphosphate.
AKT1/AKT2/AKT3 activates CHUK/IKBKB/IKBKG and MTOR by phosphorylation.
AKT1/AKT2/AKT3 inhibits BAD by phosphorylation.
CHUK/IKBKB/IKBKG acts indirectly on NFKB1/RELA.
MTOR activates RPS6KB1/RPS6KB2.
MTOR inhibits EIF4EBP1.
BRAF/RAF1/ARAF activates MAP2K1/MAP2K2/141522752 [MAP2K1] by phosphorylation.
MAP2K1/MAP2K2/141522752 [MAP2K1] activates MAPK3/MAPK1 by phosphorylation.
STAT3/141513743 [STAT5A]/141513741 [STAT5B] induces expression of PIM1.
FLT3 activates PIK3CA group, GRB2 and STAT3/141513743 [STAT5A]/141513741 [STAT5B].
FLT3 inhibits CEBPA and SPI1.
SPI1 has lost its interaction with 141502440 [ITGAM].
CEBPA has lost its interaction with PER2.
NRAS activates PIK3CA group and BRAF/RAF1/ARAF.
KRAS activates PIK3CA group and BRAF/RAF1/ARAF.
RUNX1 has lost its interaction with CSF1R and 141513623 [MPO].
RUNX1/RUNX1T1 inhibits CEBPA and SPI1.
RUNX1/RUNX1T1 induces expression of JUP.
JUP induces expression of CCND1, MYC and PPARD.
JUP binds TCF7/TCF7L2/LEF1.
SPI1 has lost its interaction with CSF1R.
RARA induces expression of CCNA1/CCNA2, JUP, RARA/ZBTB16 and MYC.
RARA inhibits SPI1.
RARA represses expression of CEBPE and BCL2A1.
RARA/ZBTB16 induces expression of CCNA1/CCNA2 and JUP.
RARA/ZBTB16 represses expression of DUSP6.

Genes
PIK3CA (141490744): phosphatidylinositol-4,5-bisphosphate 3-kinase catalytic subunit alpha/beta/delta [K00922; EC 2.7.1.153]
PIK3CB (141507321): phosphatidylinositol-4,5-bisphosphate 3-kinase catalytic subunit alpha/beta/delta [K00922; EC 2.7.1.153]
PIK3CD (141509177): phosphatidylinositol-4,5-bisphosphate 3-kinase catalytic subunit alpha/beta/delta [K00922; EC 2.7.1.153]
BAD (141518845): Bcl-2-antagonist of cell death [K02158]
BCL2A1 (141520011): hematopoietic Bcl-2-related protein A1 [K02162]
NFKB1 (141517302): nuclear factor NF-kappa-B p105 subunit [K02580]
TCF7 (141506624): transcription factor 7 [K02620]
PER2 (141489061): period circadian protein 2 [K02633]
PIK3R1 (141498262): phosphoinositide-3-kinase regulatory subunit alpha/beta/delta [K02649]
PIK3R2 (141501125): phosphoinositide-3-kinase regulatory subunit alpha/beta/delta [K02649]
PIK3R3 (141512534): phosphoinositide-3-kinase regulatory subunit alpha/beta/delta [K02649]
HRAS (141518566): GTPase HRas [K02833]
SOS1 (141500800): son of sevenless [K03099]
SOS2 (141506565): son of sevenless [K03099]
GRB2 (141514095): growth factor receptor-bound protein 2 [K04364]
BRAF (141492855): B-Raf proto-oncogene serine/threonine-protein kinase [K04365; EC 2.7.11.1]
RAF1 (141496234): RAF proto-oncogene serine/threonine-protein kinase [K04366; EC 2.7.11.1]
MAP2K1 (141521659): mitogen-activated protein kinase kinase 1 [K04368; EC 2.7.12.2]
141522752: mitogen-activated protein kinase kinase 1 [K04368; EC 2.7.12.2]
MAP2K2 (141500645): mitogen-activated protein kinase kinase 2 [K04369; EC 2.7.12.2]
MAPK3 (141495705): mitogen-activated protein kinase 1/3 [K04371; EC 2.7.11.24]
MAPK1 (141502056): mitogen-activated protein kinase 1/3 [K04371; EC 2.7.11.24]
MYC (141498733): Myc proto-oncogene protein [K04377]
AKT1 (141506437): RAC serine/threonine-protein kinase [K04456; EC 2.7.11.1]
AKT2 (141509479): RAC serine/threonine-protein kinase [K04456; EC 2.7.11.1]
AKT3 (141513246): RAC serine/threonine-protein kinase [K04456; EC 2.7.11.1]
CHUK (141520783): inhibitor of nuclear factor kappa-B kinase subunit alpha [K04467; EC 2.7.11.10]
TCF7L2 (141521273): transcription factor 7-like 2 [K04491]
LEF1 (141517576): lymphoid enhancer-binding factor 1 [K04492]
CCND1 (141518657): G1/S-specific cyclin-D1 [K04503]
PPARD (141523350): peroxisome proliferator-activated receptor delta [K04504]
RPS6KB1 (141513591): ribosomal protein S6 kinase beta [K04688; EC 2.7.11.1]
RPS6KB2 (141518686): ribosomal protein S6 kinase beta [K04688; EC 2.7.11.1]
STAT3 (141513744): signal transducer and activator of transcription 3 [K04692]
PIM1 (141523308): proto-oncogene serine/threonine-protein kinase Pim-1 [K04702; EC 2.7.11.1]
RELA (141518767): transcription factor p65 [K04735]
CSF1R (141506148): macrophage colony-stimulating factor 1 receptor [K05090; EC 2.7.10.1]
KIT (141519243): proto-oncogene tyrosine-protein kinase Kit [K05091; EC 2.7.10.1]
FLT3 (141507951): fms-related tyrosine kinase 3 [K05092; EC 2.7.10.1]
141502440: integrin alpha M [K06461]
CCNA1 (141508548): cyclin-A [K06627]
CCNA2 (141517378): cyclin-A [K06627]
MTOR (141509153): serine/threonine-protein kinase mTOR [K07203; EC 2.7.11.1]
EIF4EBP1 (141503554): eukaryotic translation initiation factor 4E binding protein 1 [K07205]
IKBKB (141504197): inhibitor of nuclear factor kappa-B kinase subunit beta [K07209; EC 2.7.11.10]
IKBKG (141500687): inhibitor of nuclear factor kappa-B kinase subunit gamma [K07210]
KRAS (141493218): GTPase KRas [K07827]
NRAS (141488434): GTPase NRas [K07828]
RUNX1 (141506871): runt-related transcription factor 1 [K08367]
RARA (141513805): retinoic acid receptor alpha [K08527]
ARAF (141497907): A-Raf proto-oncogene serine/threonine-protein kinase [K08845; EC 2.7.11.1]
CEBPA (141517233): CCAAT/enhancer binding protein (C/EBP), alpha [K09055]
SPI1 (141518520): transcription factor PU.1 [K09438]
CEBPE (141520105): CCAAT/enhancer binding protein (C/EBP), epsilon [K10051]
RUNX1T1 (141497445): CBFA2/RNUX1 translocation partner 1 [K10053]
ZBTB16 (141508270): zinc finger and BTB domain-containing protein 16 [K10055]
JUP (141513769): junction plakoglobin [K10056]
141513623: myeloperoxidase [K10789; EC 1.11.2.2]
141513743: signal transducer and activator of transcription 5A [K11223]
141513741: signal transducer and activator of transcription 5B [K11224]
DUSP6 (141515182): dual specificity protein phosphatase 6 [K21946; EC 3.1.3.16, 3.1.3.48]
